Pathway: Fatty acid degradation - Psychromonas ingrahamii
KEGG pathway pin00071
Organism: Psychromonas ingrahamii (Prokaryotes > Bacteria > other Gammaproteobacteria > Psychromonas)
The steps and any description are KEGG's general ones. This genome's genes are matched to them by orthology.
Class: Metabolism > Lipid metabolism

[beta-Oxidation (module M00087, partly present)]
Step 1: Palmitoyl-CoA => trans-Hexadec-2-enoyl-CoA. Reaction R01279. No gene is listed for this step.
Step 2: trans-Hexadec-2-enoyl-CoA <=> (S)-3-Hydroxyhexadecanoyl-CoA. (S)-3-Hydroxyhexadecanoyl-CoA <=> trans-Hexadec-2-enoyl-CoA + H2O (R04738, EC 4.2.1.17). Catalysed by enoyl-CoA hydratase: Ping_0655; 3-hydroxyacyl-CoA dehydrogenase / enoyl-CoA hydratase / 3-hydroxybutyryl-CoA epimerase: Ping_2604.
Step 3: (S)-3-Hydroxyhexadecanoyl-CoA <=> 3-Oxopalmitoyl-CoA. (S)-3-Hydroxyhexadecanoyl-CoA + NAD+ <=> 3-Oxopalmitoyl-CoA + NADH + H+ (R04737, EC 1.1.1.35). Catalysed by 3-hydroxyacyl-CoA dehydrogenase / enoyl-CoA hydratase / 3-hydroxybutyryl-CoA epimerase: Ping_2604.
Step 4: 3-Oxopalmitoyl-CoA <=> Tetradecanoyl-CoA + Acetyl-CoA. Tetradecanoyl-CoA + Acetyl-CoA <=> CoA + 3-Oxopalmitoyl-CoA (R03991, EC 2.3.1.16). Catalysed by acetyl-CoA acyltransferase: Ping_2605.
Step 5: Tetradecanoyl-CoA => trans-Tetradec-2-enoyl-CoA. Reaction R03990. No gene is listed for this step.
Step 6: trans-Tetradec-2-enoyl-CoA <=> (S)-3-Hydroxytetradecanoyl-CoA. (S)-3-Hydroxytetradecanoyl-CoA <=> trans-Tetradec-2-enoyl-CoA + H2O (R04740, EC 4.2.1.17). Catalysed by enoyl-CoA hydratase: Ping_0655; 3-hydroxyacyl-CoA dehydrogenase / enoyl-CoA hydratase / 3-hydroxybutyryl-CoA epimerase: Ping_2604.
Step 7: (S)-3-Hydroxytetradecanoyl-CoA <=> 3-Oxotetradecanoyl-CoA. (S)-3-Hydroxytetradecanoyl-CoA + NAD+ <=> 3-Oxotetradecanoyl-CoA + NADH (R04739, EC 1.1.1.35). Catalysed by 3-hydroxyacyl-CoA dehydrogenase / enoyl-CoA hydratase / 3-hydroxybutyryl-CoA epimerase: Ping_2604.
Step 8: 3-Oxotetradecanoyl-CoA <=> Lauroyl-CoA + Acetyl-CoA. Lauroyl-CoA + Acetyl-CoA <=> CoA + 3-Oxotetradecanoyl-CoA (R03858, EC 2.3.1.16). Catalysed by acetyl-CoA acyltransferase: Ping_2605.
Step 9: Lauroyl-CoA => 2-trans-Dodecenoyl-CoA. Reaction R03857. No gene is listed for this step.
Step 10: 2-trans-Dodecenoyl-CoA <=> (S)-3-Hydroxydodecanoyl-CoA. (S)-3-Hydroxydodecanoyl-CoA <=> 2-trans-Dodecenoyl-CoA + H2O (R04170, EC 4.2.1.17). Catalysed by enoyl-CoA hydratase: Ping_0655; 3-hydroxyacyl-CoA dehydrogenase / enoyl-CoA hydratase / 3-hydroxybutyryl-CoA epimerase: Ping_2604.
Step 11: (S)-3-Hydroxydodecanoyl-CoA <=> 3-Oxododecanoyl-CoA. (S)-3-Hydroxydodecanoyl-CoA + NAD+ <=> 3-Oxododecanoyl-CoA + NADH + H+ (R04741, EC 1.1.1.35). Catalysed by 3-hydroxyacyl-CoA dehydrogenase / enoyl-CoA hydratase / 3-hydroxybutyryl-CoA epimerase: Ping_2604.
Step 12: 3-Oxododecanoyl-CoA <=> Decanoyl-CoA + Acetyl-CoA. Decanoyl-CoA + Acetyl-CoA <=> CoA + 3-Oxododecanoyl-CoA (R04742, EC 2.3.1.16). Catalysed by acetyl-CoA acyltransferase: Ping_2605.
Step 13: Decanoyl-CoA => trans-Dec-2-enoyl-CoA. Reaction R04754. No gene is listed for this step.
Step 14: trans-Dec-2-enoyl-CoA <=> (S)-Hydroxydecanoyl-CoA. (S)-Hydroxydecanoyl-CoA <=> trans-Dec-2-enoyl-CoA + H2O (R04744, EC 4.2.1.17). Catalysed by enoyl-CoA hydratase: Ping_0655; 3-hydroxyacyl-CoA dehydrogenase / enoyl-CoA hydratase / 3-hydroxybutyryl-CoA epimerase: Ping_2604.
Step 15: (S)-Hydroxydecanoyl-CoA <=> 3-Oxodecanoyl-CoA. Reaction R04743. No gene is listed for this step.
Step 16: 3-Oxodecanoyl-CoA <=> Octanoyl-CoA + Acetyl-CoA. Octanoyl-CoA + Acetyl-CoA <=> CoA + 3-Oxodecanoyl-CoA (R03778, EC 2.3.1.16). Catalysed by acetyl-CoA acyltransferase: Ping_2605.
Step 17: Octanoyl-CoA => trans-Oct-2-enoyl-CoA. Reaction R03777. No gene is listed for this step.
Step 18: trans-Oct-2-enoyl-CoA <=> (S)-3-Hydroxyoctanoyl-CoA. (S)-3-Hydroxyoctanoyl-CoA <=> trans-Oct-2-enoyl-CoA + H2O (R04746, EC 4.2.1.17). Catalysed by enoyl-CoA hydratase: Ping_0655; 3-hydroxyacyl-CoA dehydrogenase / enoyl-CoA hydratase / 3-hydroxybutyryl-CoA epimerase: Ping_2604.
Step 19: (S)-3-Hydroxyoctanoyl-CoA <=> 3-Oxooctanoyl-CoA. (S)-3-Hydroxyoctanoyl-CoA + NAD+ <=> 3-Oxooctanoyl-CoA + NADH + H+ (R04745, EC 1.1.1.35). Catalysed by 3-hydroxyacyl-CoA dehydrogenase / enoyl-CoA hydratase / 3-hydroxybutyryl-CoA epimerase: Ping_2604.
Step 20: 3-Oxooctanoyl-CoA <=> Hexanoyl-CoA + Acetyl-CoA. Hexanoyl-CoA + Acetyl-CoA <=> CoA + 3-Oxooctanoyl-CoA (R04747, EC 2.3.1.16). Catalysed by acetyl-CoA acyltransferase: Ping_2605.
Step 21: Hexanoyl-CoA => trans-Hex-2-enoyl-CoA. Reaction R04751. No gene is listed for this step.
Step 22: trans-Hex-2-enoyl-CoA <=> (S)-Hydroxyhexanoyl-CoA. (S)-Hydroxyhexanoyl-CoA <=> trans-Hex-2-enoyl-CoA + H2O (R04749, EC 4.2.1.17). Catalysed by enoyl-CoA hydratase: Ping_0655; 3-hydroxyacyl-CoA dehydrogenase / enoyl-CoA hydratase / 3-hydroxybutyryl-CoA epimerase: Ping_2604.
Step 23: (S)-Hydroxyhexanoyl-CoA <=> 3-Oxohexanoyl-CoA. (S)-Hydroxyhexanoyl-CoA + NAD+ <=> 3-Oxohexanoyl-CoA + NADH + H+ (R04748, EC 1.1.1.35). Catalysed by 3-hydroxyacyl-CoA dehydrogenase / enoyl-CoA hydratase / 3-hydroxybutyryl-CoA epimerase: Ping_2604.
Step 24: 3-Oxohexanoyl-CoA <=> Butanoyl-CoA + Acetyl-CoA. Acetyl-CoA + Butanoyl-CoA <=> CoA + 3-Oxohexanoyl-CoA (R01177, EC 2.3.1.16, 2.3.1.9). Catalysed by acetyl-CoA C-acetyltransferase: Ping_2401; acetyl-CoA acyltransferase: Ping_2605.
Step 25: Butanoyl-CoA => Crotonoyl-CoA. Reaction R01175. No gene is listed for this step.
Step 26: Crotonoyl-CoA <=> (S)-3-Hydroxybutanoyl-CoA. (S)-3-Hydroxybutanoyl-CoA <=> Crotonoyl-CoA + H2O (R03026, EC 4.2.1.17). Catalysed by enoyl-CoA hydratase: Ping_0655; 3-hydroxyacyl-CoA dehydrogenase / enoyl-CoA hydratase / 3-hydroxybutyryl-CoA epimerase: Ping_2604.
Step 27: (S)-3-Hydroxybutanoyl-CoA <=> Acetoacetyl-CoA. (S)-3-Hydroxybutanoyl-CoA + NAD+ <=> Acetoacetyl-CoA + NADH + H+ (R01975, EC 1.1.1.35). Catalysed by 3-hydroxyacyl-CoA dehydrogenase / enoyl-CoA hydratase / 3-hydroxybutyryl-CoA epimerase: Ping_2604.
Step 28: Acetoacetyl-CoA <=> Acetyl-CoA. 2 Acetyl-CoA <=> CoA + Acetoacetyl-CoA (R00238, EC 2.3.1.16, 2.3.1.9). Catalysed by acetyl-CoA C-acetyltransferase: Ping_2401; acetyl-CoA acyltransferase: Ping_2605.

[Further reactions]
* Hexadecanoic acid <=> Palmitoyl-CoA. ATP + Hexadecanoic acid + CoA <=> AMP + Palmitoyl-CoA + Diphosphate (R01280, EC 6.2.1.3). Catalysed by long-chain-fatty-acid---CoA ligase: Ping_1014, Ping_2606.
* (S)-3-Hydroxybutanoyl-CoA <=> (R)-3-Hydroxybutanoyl-CoA (R03276, EC 5.1.2.3). Catalysed by 3-hydroxyacyl-CoA dehydrogenase / enoyl-CoA hydratase / 3-hydroxybutyryl-CoA epimerase: Ping_2604.
* Primary alcohol <=> Aldehyde. Primary alcohol + NAD+ <=> Aldehyde + NADH + H+ (R00623, EC 1.1.1.1). Catalysed by S-(hydroxymethyl)glutathione dehydrogenase / alcohol dehydrogenase: Ping_3530; acetaldehyde dehydrogenase / alcohol dehydrogenase: Ping_3315.

[Modules complete in this genome]
* beta-Oxidation, acyl-CoA synthesis (M00086)
